NLRP5: predicted functional interactions
Reactome functional interaction network. Organism: Homo sapiens.

NLRP5 has a predicted functional interaction (classifier score) with KHDC3L (0.91), NLRP2 (0.93), OOEP (0.91), TLE6 (0.91).